A KEGG organism pathway
Organism: Pseudonocardia alni (Prokaryotes > Bacteria > Actinomycetota > Pseudonocardia)
The steps and any description are KEGG's general ones. This genome's genes are matched to them by orthology.
Only part of this genome's gene assignments is listed here.

[Reaction sequence 1 (genes listed for only part of it)]
1. CO2 + D-Ribulose 1,5-bisphosphate => 3-Phospho-D-glycerate. Reaction R00024.
2. 3-Phospho-D-glycerate => 3-Phospho-D-glyceroyl phosphate. Reaction R01512.
3. 3-Phospho-D-glyceroyl phosphate => D-Glyceraldehyde 3-phosphate. D-Glyceraldehyde 3-phosphate + Orthophosphate + NAD+ <=> 3-Phospho-D-glyceroyl phosphate + NADH + H+ (R01061, EC 1.2.1.12). Catalysed by glyceraldehyde 3-phosphate dehydrogenase (phosphorylating): gap (PaSha_22640).
4. D-Glyceraldehyde 3-phosphate => Glycerone phosphate. Reaction R01015.
5. D-Glyceraldehyde 3-phosphate + Glycerone phosphate => D-Fructose 1,6-bisphosphate. D-Fructose 1,6-bisphosphate <=> Glycerone phosphate + D-Glyceraldehyde 3-phosphate (R01068, EC 4.1.2.13). Catalysed by fructose-bisphosphate aldolase, class II: fbaA (PaSha_11505).
6. D-Fructose 1,6-bisphosphate => D-Fructose 6-phosphate. D-Fructose 1,6-bisphosphate + H2O <=> D-Fructose 6-phosphate + Orthophosphate (R00762, EC 3.1.3.11). Catalysed by fructose-1,6-bisphosphatase II: glpX (PaSha_06475).
7. D-Fructose 6-phosphate + D-Glyceraldehyde 3-phosphate => D-Erythrose 4-phosphate + D-Xylulose 5-phosphate. Reaction R01067.
8. D-Erythrose 4-phosphate + Glycerone phosphate => Sedoheptulose 1,7-bisphosphate. Sedoheptulose 1,7-bisphosphate <=> Glycerone phosphate + D-Erythrose 4-phosphate (R01829, EC 4.1.2.13). Catalysed by fructose-bisphosphate aldolase, class II: fbaA.
9. From the product of step 7: D-Erythrose 4-phosphate + D-Fructose 6-phosphate => Sedoheptulose 7-phosphate + D-Glyceraldehyde 3-phosphate. Sedoheptulose 7-phosphate + D-Glyceraldehyde 3-phosphate <=> D-Erythrose 4-phosphate + D-Fructose 6-phosphate (R08575, EC 2.2.1.2). Catalysed by transaldolase: tal (PaSha_22720).
10. From the product of step 8: Sedoheptulose 1,7-bisphosphate => Sedoheptulose 7-phosphate. Reaction R01845.
11. Sedoheptulose 7-phosphate + D-Glyceraldehyde 3-phosphate => D-Ribose 5-phosphate + D-Xylulose 5-phosphate. Reaction R01641.
12. D-Ribose 5-phosphate <=> D-Ribulose 5-phosphate (R01056, EC 5.3.1.6). Catalysed by ribose 5-phosphate isomerase B: PaSha_08690.
13. From the product of step 11: D-Xylulose 5-phosphate => D-Ribulose 5-phosphate. D-Ribulose 5-phosphate <=> D-Xylulose 5-phosphate (R01529, EC 5.1.3.1). Catalysed by ribulose-phosphate 3-epimerase: rpe (PaSha_22580).
14. D-Ribulose 5-phosphate => D-Ribulose 1,5-bisphosphate. Reaction R01523.

[Further reactions]
- Phosphoenolpyruvate => Oxaloacetate. Orthophosphate + Oxaloacetate <=> H2O + Phosphoenolpyruvate + CO2 (R00345, EC 4.1.1.31). Catalysed by phosphoenolpyruvate carboxylase: ppc (PaSha_12175).

The pathway described above: Carbon fixation in photosynthetic organisms - Pseudonocardia alni
KEGG pathway palq00710
Class: Metabolism > Energy metabolism
